Organism: Poecilia latipinna. Proteins placed by automatic annotation (unreviewed entries).

Sub-pathway: D-glyceraldehyde 3-phosphate and glycerone phosphate from D-glucose
Step 1 of 4: hexokinase (EC 2.7.1.1); glucokinase (EC 2.7.1.2). Genes: ENSPLAG00000009754.1 (A0A3B3U3D7), ENSPLAG00000012631.1 (A0A3B3UAW1), ENSPLAG00000012646.1 (A0A3B3UAZ9), HK1 (A0A3B3UZZ1)
  D-glucose + ATP = D-glucose 6-phosphate + ADP + H(+) [RHEA:17825]
  a D-hexose + ATP = a D-hexose 6-phosphate + ADP + H(+) [RHEA:22740]
Step 1 of 4: hexokinase (EC 2.7.1.1); glucokinase (EC 2.7.1.2). Genes: ENSPLAG00000013235.1 (A0A3B3VLG6)
  D-glucose + ATP = D-glucose 6-phosphate + ADP + H(+) [RHEA:17825]
  a D-hexose + ATP = a D-hexose 6-phosphate + ADP + H(+) [RHEA:22740]
  D-fructose + ATP = D-fructose 6-phosphate + ADP + H(+) [RHEA:16125]
Step 1 of 4: hexokinase (EC 2.7.1.1); glucokinase (EC 2.7.1.2); mannokinase (EC 2.7.1.7). Genes: ENSPLAG00000012267.1 (A0A3B3U980)
  D-glucose + ATP = D-glucose 6-phosphate + ADP + H(+) [RHEA:17825]
  a D-hexose + ATP = a D-hexose 6-phosphate + ADP + H(+) [RHEA:22740]
  D-fructose + ATP = D-fructose 6-phosphate + ADP + H(+) [RHEA:16125]
  D-mannose + ATP = D-mannose 6-phosphate + ADP + H(+) [RHEA:11028]
Step 2 of 4: glucose-6-phosphate isomerase (EC 5.3.1.9). Genes: pgi (A0A3B3TNW0)
  alpha-D-glucose 6-phosphate = beta-D-fructose 6-phosphate [RHEA:11816]
Step 3 of 4: 6-phosphofructokinase (EC 2.7.1.11). Genes: ENSPLAG00000008399.1 (A0A3B3U033), ENSPLAG00000013606.1 (A0A3B3UD54), ENSPLAG00000018058.1 (A0A3B3UNU4), ENSPLAG00000021587.1 (A0A3B3UX36), ENSPLAG00000005433.1 (A0A3B3V6Z5)
  beta-D-fructose 6-phosphate + ATP = beta-D-fructose 1,6-bisphosphate + ADP + H(+) [RHEA:16109]
Step 4 of 4: fructose-bisphosphate aldolase (EC 4.1.2.13). Genes: ENSPLAG00000019264.1 (A0A3B3URR0), ENSPLAG00000019603.1 (A0A3B3USI6), ENSPLAG00000008429.1 (A0A3B3VE36), ENSPLAG00000013143.1 (A0A3B3VJ76), ENSPLAG00000017867.1 (A0A3B3VTT8)
  beta-D-fructose 1,6-bisphosphate = D-glyceraldehyde 3-phosphate + dihydroxyacetone phosphate [RHEA:14729]

Sub-pathway: D-glyceraldehyde 3-phosphate from glycerone phosphate
Step 1 of 1: triose-phosphate isomerase (EC 5.3.1.1); methylglyoxal synthase (EC 4.2.3.3). Genes: ENSPLAG00000012565.1 (A0A3B3UAT0), ENSPLAG00000000754.1 (A0A3B3V6W6)
  D-glyceraldehyde 3-phosphate = dihydroxyacetone phosphate [RHEA:18585]
  dihydroxyacetone phosphate = methylglyoxal + phosphate [RHEA:17937]

Sub-pathway: pyruvate from D-glyceraldehyde 3-phosphate
Step 1 of 5: glyceraldehyde-3-phosphate dehydrogenase (phosphorylating) (EC 1.2.1.12); glyceraldehyde-3-phosphate dehydrogenase (NAD(P)(+)) (phosphorylating) (EC 1.2.1.59). Genes: ENSPLAG00000005618.1 (A0A3B3V9H1)
  D-glyceraldehyde 3-phosphate + phosphate + NAD(+) = (2R)-3-phospho-glyceroyl phosphate + NADH + H(+) [RHEA:10300]
Step 1 of 5: glyceraldehyde-3-phosphate dehydrogenase (phosphorylating) (EC 1.2.1.12); glyceraldehyde-3-phosphate dehydrogenase (NAD(P)(+)) (phosphorylating) (EC 1.2.1.59). Genes: ENSPLAG00000005851.1 (A0A3B3TV75), ENSPLAG00000000772.1 (A0A3B3VKS6)
  D-glyceraldehyde 3-phosphate + phosphate + NAD(+) = (2R)-3-phospho-glyceroyl phosphate + NADH + H(+) [RHEA:10300]
  S-nitroso-L-cysteinyl-[GAPDH] + L-cysteinyl-[protein] = L-cysteinyl-[GAPDH] + S-nitroso-L-cysteinyl-[protein] [RHEA:66684]
Step 2 of 5: phosphoglycerate kinase (EC 2.7.2.3). Genes: ENSPLAG00000004025.1 (A0A3B3V7A1), ENSPLAG00000009596.1 (A0A3B3VGD8)
  (2R)-3-phosphoglycerate + ATP = (2R)-3-phospho-glyceroyl phosphate + ADP [RHEA:14801]
Step 4 of 5: phosphopyruvate hydratase (EC 4.2.1.11). Genes: ENSPLAG00000000045.1 (A0A3B3TL59), ENSPLAG00000006425.1 (A0A3B3TWG8), ENSPLAG00000004391.1 (A0A3B3V7V0)
  (2R)-2-phosphoglycerate = phosphoenolpyruvate + H2O [RHEA:10164]
Step 5 of 5: pyruvate kinase (EC 2.7.1.40). Genes: ENSPLAG00000008882.1 (A0A3B3U171), ENSPLAG00000018704.1 (A0A3B3UPV4), ENSPLAG00000020480.1 (A0A3B3USF4)
  pyruvate + ATP = phosphoenolpyruvate + ADP + H(+) [RHEA:18157]

Not placed at a step:
Other members. Genes: ENSPLAG00000003745.1 (A0A3B3TMM2), ENSPLAG00000019159.1 (A0A3B3UR01), ENSPLAG00000012609.1 (A0A3B3VL23)

Pathway: glycolysis (carbohydrate degradation) in Poecilia latipinna.
